MapMan bin: RNA processing > pre-mRNA splicing > spliceosome-associated non-snRNP factor activities > SMU splicing factor complex
Species: Solanum lycopersicum
Database: MapMan bin assignment (PLAZA 5.0)
Identifier: 16.2.6.10
Parent bin: RNA processing > pre-mRNA splicing > spliceosome-associated non-snRNP factor activities
Child terms with annotated genes: RNA processing > pre-mRNA splicing > spliceosome-associated non-snRNP factor activities > SMU splicing factor complex > component SMU1 (1); RNA processing > pre-mRNA splicing > spliceosome-associated non-snRNP factor activities > SMU splicing factor complex > component SMU2 (1)

RNA processing > pre-mRNA splicing > spliceosome-associated non-snRNP factor activities > SMU splicing factor complex > component SMU1 (1):
- LOC544252 (WD-40 repeat protein)

RNA processing > pre-mRNA splicing > spliceosome-associated non-snRNP factor activities > SMU splicing factor complex > component SMU2 (1):
- LOC101259647 (suppressor of mec-8 and unc-52 protein homolog 2)
